Organism: Limnoraphis sp. WC205, genome GCA_022184905.1 (Cyanobacteriota); 8 of 9 orthologous groups of one pathway present.

- UbiC, Chorismate lyase (COG3161; EC 4.1.3.40): KA714_10625 (MCG5058430.1, 205 aa)
- UbiA, 4-hydroxybenzoate polyprenyltransferase (COG0382; EC 2.5.1.39): KA714_00805 (MCG5056587.1, 353 aa), KA714_03680 (MCG5057113.1, 331 aa), KA714_08520 (MCG5058028.1, 305 aa), KA714_14620 (MCG5059172.1, 294 aa), KA714_28495 (MCG5061796.1, 332 aa)
- UbiD, 3-polyprenyl-4-hydroxybenzoate decarboxylase catalytic subunit (COG0043; EC 4.1.1.98): KA714_21330 (MCG5060445.1, 502 aa)
- UbiX, 3-polyprenyl-4-hydroxybenzoate decarboxylase partner subunit (COG0163; EC 2.5.1.129): KA714_10825 (MCG5058469.1, 205 aa)
- UbiH, 2-polyprenyl-6-methoxyphenol hydroxylase (COG0654; EC 1.14.13.240): KA714_00360 (MCG5056501.1, 680 aa), KA714_10170 (MCG5058344.1, 417 aa)
- AarF, Probable protein kinase of UbiI (COG0661): KA714_16660 (MCG5059562.1, 550 aa), KA714_18565 (MCG5059928.1, 558 aa), KA714_22030 (MCG5060577.1, 558 aa), KA714_27125 (MCG5061538.1, 588 aa), KA714_29070 (MCG5061907.1, 701 aa)
- UbiG, 2-polyprenyl-6-hydroxyphenol methylase (COG2227; EC 2.1.1.222): KA714_05990 (MCG5057554.1, 349 aa), KA714_06525 (MCG5057657.1, 375 aa), KA714_11405 (MCG5058578.1, 225 aa), KA714_13885 (MCG5059034.1, 229 aa), KA714_17140 (MCG5059654.1, 395 aa), KA714_17620 (MCG5059747.1, 2689 aa), KA714_18155 (MCG5059849.1, 325 aa), KA714_20700 (MCG5060326.1, 409 aa), KA714_20710 (MCG5060328.1, 409 aa), KA714_21545 (MCG5060488.1, 419 aa), KA714_24240 (MCG5060998.1, 409 aa)
- COQ4, Ubiquinone biosynthesis protein COQ4 (COG5031; EC 4.1.1.130): KA714_18310 (MCG5059879.1, 200 aa), KA714_29885 (MCG5062063.1, 230 aa)
Not found in this genome: COQ7 (COG2941)

Pathway or system: Ubiquinone biosynthesis.
